# DHX33
Organism: Homo sapiens
Evidence: text mining, prediction, high-throughput screens or automatic expansion of pathway diagrams; not curated as such by hand
Identifier: Q9H6R0
Protein name: ATP-dependent RNA helicase DHX33

Text-mined or predicted regulation:
- Transcription factors without a cited paper, each regulates transcription of DHX33: CEBPA, ETS1, FOXP1, HNF4A, MITF, STAT1 [PAZAR, DoRothEA confidence D]